Carbamoyl phosphate degradation in Clostridium ragsdalei P11

Class: Metabolic intermediate metabolism. Proteins placed by automatic annotation (unreviewed entries).

Sub-pathway: CO(2) and NH(3) from carbamoyl phosphate
Step 1 of 1: carbamate kinase (EC 2.7.2.2). Genes: arcC1_2 (CLRAG_17370, A0A1A6AVD5), arcC1_3 (CLRAG_17600, A0A1A6AVJ0), arcC1_1 (CLRAG_09000, A0A1A6AZQ1)
  hydrogencarbonate + NH4(+) + ATP = carbamoyl phosphate + ADP + H2O + H(+) [RHEA:10152]
